A KEGG organism pathway
Organism: Burkholderia ubonensis (Prokaryotes > Bacteria > Betaproteobacteria > Burkholderia)
Projected from a reference pathway through KEGG orthologs, so not all of it need apply to this organism.

## Genes
mutS (BW23_2827): DNA mismatch repair protein MutS [K03555]
mutL (BW23_974): DNA mismatch repair MutL family protein [K03572]
BW23_2238: hypothetical protein [K03657; EC 5.6.2.4]
BW23_304: hypothetical protein [K03657; EC 5.6.2.4]
xseA (BW23_2342): exodeoxyribonuclease VII, large subunit [K03601; EC 3.1.11.6]
xseB (BW23_4644): exodeoxyribonuclease VII, small subunit [K03602; EC 3.1.11.6]
recJ (BW23_2800): single-stranded-DNA-specific exonuclease RecJ [K07462; EC 3.1.-.-]
ssb (BW23_2108): single-stranded DNA-binding family protein [K03111]
dnaE (BW23_2548): DNA polymerase III, alpha subunit [K02337; EC 2.7.7.7]
dnaN (BW23_1714): DNA polymerase III, beta subunit [K02338; EC 2.7.7.7]
dnaX (BW23_3158): DNA polymerase III, subunit gamma and tau [K02343; EC 2.7.7.7]
holA (BW23_1079): DNA polymerase III, delta subunit [K02340; EC 2.7.7.7]
holB (BW23_3099): DNA polymerase III, delta' subunit [K02341; EC 2.7.7.7]
dnaQ (BW23_456): DNA polymerase III, epsilon subunit [K02342; EC 2.7.7.7]
BW23_730: exonuclease, DNA polymerase III, epsilon subunit family domain protein [K02342; EC 2.7.7.7]
BW23_2417: DNA polymerase III chi subunit, HolC family protein [K02339; EC 2.7.7.7]
ligA (BW23_2973): DNA ligase, NAD-dependent [K01972; EC 6.5.1.2]
BW23_2871: D12 class N6 adenine-specific DNA methyltransferase family protein [K06223; EC 2.1.1.72]

This pathway is Mismatch repair - Burkholderia ubonensis.
KEGG pathway bub03430
Class: Genetic Information Processing > Replication and repair
